A KEGG organism pathway
Organism: Erythrobacter sp. THAF29 (Prokaryotes > Bacteria > Alphaproteobacteria > Erythrobacter)
The steps and any description are KEGG's general ones. This genome's genes are matched to them by orthology.

Genes
- FIU90_04795: 16S ribosomal RNA [K01977]
- FIU90_04810: 23S ribosomal RNA [K01980]
- FIU90_04815: 5S ribosomal RNA [K01985]
- rpsA (FIU90_11460): 30S ribosomal protein S1 [K02945]
- rpsB (FIU90_07805): 30S ribosomal protein S2 [K02967]
- rpsC (FIU90_12035): 30S ribosomal protein S3 [K02982]
- rpsD (FIU90_09620): 30S ribosomal protein S4 [K02986]
- rpsE (FIU90_11980): 30S ribosomal protein S5 [K02988]
- rpsF (FIU90_11300): 30S ribosomal protein S6 [K02990]
- rpsG (FIU90_12085): 30S ribosomal protein S7 [K02992]
- rpsH (FIU90_11995): 30S ribosomal protein S8 [K02994]
- rpsI (FIU90_02470): 30S ribosomal protein S9 [K02996]
- rpsJ (FIU90_12070): 30S ribosomal protein S10 [K02946]
- rpsK (FIU90_11945): 30S ribosomal protein S11 [K02948]
- rpsL (FIU90_12090): 30S ribosomal protein S12 [K02950]
- rpsM (FIU90_11950): 30S ribosomal protein S13 [K02952]
- rpsN (FIU90_12000): 30S ribosomal protein S14 [K02954]
- rpsO (FIU90_13425): 30S ribosomal protein S15 [K02956]
- rpsP (FIU90_11420): 30S ribosomal protein S16 [K02959]
- rpsQ (FIU90_12020): 30S ribosomal protein S17 [K02961]
- rpsR (FIU90_11305): 30S ribosomal protein S18 [K02963]
- rpsS (FIU90_12045): 30S ribosomal protein S19 [K02965]
- rpsT (FIU90_15590): 30S ribosomal protein S20 [K02968]
- rpsU (FIU90_05500): 30S ribosomal protein S21 [K02970]
- rplA (FIU90_04460): 50S ribosomal protein L1 [K02863]
- rplB (FIU90_12050): 50S ribosomal protein L2 [K02886]
- rplC (FIU90_12065): 50S ribosomal protein L3 [K02906]
- rplD (FIU90_12060): 50S ribosomal protein L4 [K02926]
- rplE (FIU90_12005): 50S ribosomal protein L5 [K02931]
- rplF (FIU90_11990): 50S ribosomal protein L6 [K02933]
- rplI (FIU90_11310): 50S ribosomal protein L9 [K02939]
- rplJ (FIU90_00805): 50S ribosomal protein L10 [K02864]
- rplK (FIU90_04455): 50S ribosomal protein L11 [K02867]
- rplL (FIU90_00810): 50S ribosomal protein L7/L12 [K02935]
- rplM (FIU90_02475): 50S ribosomal protein L13 [K02871]
- rplN (FIU90_12015): 50S ribosomal protein L14 [K02874]
- rplO (FIU90_11970): 50S ribosomal protein L15 [K02876]
- rplP (FIU90_12030): 50S ribosomal protein L16 [K02878]
- rplQ (FIU90_11935): 50S ribosomal protein L17 [K02879]
- rplR (FIU90_11985): 50S ribosomal protein L18 [K02881]
- rplS (FIU90_11395): 50S ribosomal protein L19 [K02884]
- rplT (FIU90_01335): 50S ribosomal protein L20 [K02887]
- rplU (FIU90_06940): 50S ribosomal protein L21 [K02888]
- rplV (FIU90_12040): 50S ribosomal protein L22 [K02890]
- rplW (FIU90_12055): 50S ribosomal protein L23 [K02892]
- rplX (FIU90_12010): 50S ribosomal protein L24 [K02895]
- rplY (FIU90_09850): 50S ribosomal protein L25 [K02897]
- rpmA (FIU90_06945): 50S ribosomal protein L27 [K02899]
- rpmB (FIU90_02665): 50S ribosomal protein L28 [K02902]
- rpmC (FIU90_12025): 50S ribosomal protein L29 [K02904]
- rpmD (FIU90_11975): 50S ribosomal protein L30 [K02907]
- rpmE (FIU90_07865): 50S ribosomal protein L31 [K02909]
- rpmF (FIU90_12475): 50S ribosomal protein L32 [K02911]
- rpmG (FIU90_03375): 50S ribosomal protein L33 [K02913]
- rpmH (FIU90_00095): 50S ribosomal protein L34 [K02914]
- rpmI (FIU90_01340): 50S ribosomal protein L35 [K02916]
- rpmJ (FIU90_00140): 50S ribosomal protein L36 [K02919]

This pathway is Ribosome - Erythrobacter sp. THAF29.
KEGG pathway erf03010
Class: Genetic Information Processing > Translation
